Organism: Echinicola vietnamensis DSM 17526, genome GCF_000325705.1 (Bacteroidota); 8 of 11 orthologous groups of one pathway present.

- ThiC, 4-amino-2-methyl-5-hydroxymethylpyrimidine (HMP) synthase ThiC (COG0422; EC 4.1.99.17): ECHVI_RS17360 (WP_015267328.1, 623 aa)
- ThiD, Hydroxymethylpyrimidine/phosphomethylpyrimidine kinase (COG0351; EC 2.7.1.49;EC 2.7.4.7): ECHVI_RS01055 (WP_015264079.1, 279 aa)
- ThiS, Sulfur carrier protein ThiS (COG2104): ECHVI_RS17365 (WP_015267329.1, 68 aa)
- ThiE, Thiamine monophosphate synthase (COG0352; EC 2.5.1.3): ECHVI_RS01060 (WP_015264080.1, 212 aa), ECHVI_RS17350 (WP_015267326.1, 215 aa), ECHVI_RS17355 (WP_015267327.1, 197 aa)
- ThiG, Thiazole synthase ThiGH, ThiG subunit (COG2022; EC 2.8.1.10): ECHVI_RS17345 (WP_015267325.1, 255 aa)
- ThiH, 2-iminoacetate synthase ThiH (COG1060; EC 4.1.99.19): ECHVI_RS17340 (WP_015267324.1, 374 aa)
- ThiL, Thiamine monophosphate kinase (COG0611; EC 2.7.4.16): ECHVI_RS00435 (WP_015263953.1, 349 aa)
- ThiM, Hydroxyethylthiazole kinase (COG2145; EC 2.7.1.50): ECHVI_RS01065 (WP_015264081.1, 266 aa)
Not found in this genome: ThiI (COG0301), ThiN (COG1564), ThiR (COG1992)

Pathway or system: Thiamine biosynthesis.
